A KEGG organism pathway
Organism: Bacteroides caecimuris (Prokaryotes > Bacteria > Bacteroidota > Bacteroides)
Derived from the reference map by orthology, which does not show that the pathway is active here.
Only part of this genome's gene assignments is listed here.

Reactions
* L-Methionine => S-Adenosyl-L-methionine. Orthophosphate + Diphosphate + S-Adenosyl-L-methionine <=> ATP + L-Methionine + H2O (R00177, EC 2.5.1.6). Catalysed by S-adenosylmethionine synthetase: A4V03_18450.
* cis-beta-D-Glucosyl-2-hydroxycinnamate => cis-2-Hydroxycinnamate. cis-beta-D-Glucosyl-2-hydroxycinnamate + H2O <=> cis-2-Hydroxycinnamate + D-Glucose (R04998, EC 3.2.1.21). Catalysed by beta-glucosidase: A4V03_00180, A4V03_14195, A4V03_14795, A4V03_14885, A4V03_14940, A4V03_17915, A4V03_20080.

Name of this pathway: Biosynthesis of various plant secondary metabolites - Bacteroides caecimuris
KEGG pathway bcae00999
Class: Metabolism > Biosynthesis of other secondary metabolites
